UDP-N-acetyl-alpha-D-glucosamine biosynthesis in Thermoanaerobacter uzonensis DSM 18761

Class: Nucleotide-sugar biosynthesis. Proteins placed by automatic annotation (unreviewed entries).

Sub-pathway: UDP-N-acetyl-alpha-D-glucosamine from N-acetyl-alpha-D-glucosamine 1-phosphate
Step 1 of 1: UDP-N-acetylglucosamine diphosphorylase (EC 2.7.7.23); glucosamine-1-phosphate N-acetyltransferase (EC 2.3.1.157). Genes: glmU (SAMN02745195_01401, A0A1M4XBZ2)
  N-acetyl-alpha-D-glucosamine 1-phosphate + UTP + H(+) = UDP-N-acetyl-alpha-D-glucosamine + diphosphate [RHEA:13509]
  alpha-D-glucosamine 1-phosphate + acetyl-CoA = N-acetyl-alpha-D-glucosamine 1-phosphate + CoA + H(+) [RHEA:13725]
